Phosphatidylethanolamine biosynthesis in Methylomicrobium album BG8

Class: Phospholipid metabolism. Proteins placed by automatic annotation (unreviewed entries).

Sub-pathway: phosphatidylethanolamine from CDP-diacylglycerol
Step 2 of 2: phosphatidylserine decarboxylase (EC 4.1.1.65). Genes: psd (Metal_3171, H8GNT9)
  a 1,2-diacyl-sn-glycero-3-phospho-L-serine + H(+) = a 1,2-diacyl-sn-glycero-3-phosphoethanolamine + CO2 [RHEA:20828]
